Organism: Pseudomonas bharatica CSV86. Proteins placed by automatic annotation (unreviewed entries).

Sub-pathway: AMP from ADP
Step 1 of 1: adenylate kinase (EC 2.7.4.3). Genes: adk (CSV86_019345, L1LWX9)
  AMP + ATP = 2 ADP [RHEA:12973]

Sub-pathway: AMP from adenine
Step 1 of 1: adenine phosphoribosyltransferase (EC 2.4.2.7). Genes: apt (CSV86_015535, L1M4I5)
  AMP + diphosphate = 5-phospho-alpha-D-ribose 1-diphosphate + adenine [RHEA:16609]

Pathway: AMP biosynthesis via salvage pathway (purine metabolism) in Pseudomonas bharatica CSV86.
